Tricarboxylic acid cycle in Alicyclobacillus acidocaldarius subsp. acidocaldarius DSM 446

Class: Carbohydrate metabolism. Proteins placed by automatic annotation (unreviewed entries).

Sub-pathway: oxaloacetate from (S)-malate (quinone route)
Step 1 of 1: malate dehydrogenase (quinone) (EC 1.1.5.4). Genes: mqo (Aaci_2142, C8WQY2)
  (S)-malate + a quinone = a quinol + oxaloacetate [RHEA:46012]

Sub-pathway: isocitrate from oxaloacetate
Step 1 of 2: citrate synthase (unknown stereospecificity) (EC 2.3.3.16); citrate (Si)-synthase (EC 2.3.3.1). Genes: Aaci_2221 (C8WR61), Aaci_0798 (C8WU78)
  oxaloacetate + acetyl-CoA + H2O = citrate + CoA + H(+) [RHEA:16845]
Step 2 of 2: aconitate hydratase (EC 4.2.1.3). Genes: Aaci_0916 (C8WUW7)
  citrate = D-threo-isocitrate [RHEA:10336]

Sub-pathway: succinate from succinyl-CoA (ligase route)
Step 1 of 1: succinate--CoA ligase (ADP-forming) (EC 6.2.1.5); succinate--CoA ligase (GDP-forming) (EC 6.2.1.4). Genes: sucC (Aaci_1375, C8WWD1), sucD (Aaci_1376, C8WWD2)
  succinate + ATP + CoA = succinyl-CoA + ADP + phosphate [RHEA:17661]
  GTP + succinate + CoA = succinyl-CoA + GDP + phosphate [RHEA:22120]
